EMBL GEMs Vulcanibacillus modesticaldus BR: Exchange and demand reactions
Organism: Vulcanibacillus modesticaldus BR
140 reactions.

Boundary reactions, extracellular space, both ways: (S)-Propane-1,2-diol; H2O; 2-Dehydro-D-gluconate; H+; 2-Phosphoglycolate; L-Leucine; 3-Methylbutanoic acid; 4-Aminobenzoate; L-Alanine; 4-Hydroxy-L-threonine; Chloride; 5-Methylthio-D-ribose; Dextrin; 4-Aminobutanoate; Acetoacetate; Acetaldehyde; Acetate; Choline; Phosphate; Riboflavin; R Acetoin; Adenosine; Inosine; Ammonium; L-Malate; D-Alanyl-D-alanine; D-Alanine; Glycine; L-Threonine; L-Arginine; Cys-Gly; N-Acetyl-D-glucosamine(anhydrous)N-Acetylmuramic acid; D Arabinose; L-Lysine; Ornithine; L-Aspartate; L-Phenylalanine; Potassium; L-Proline; Beta-Alanine; Methanol; Butyrate (n-C4:0); Benzoate; Calcium; 1,5-Diaminopentane; Citrate; Magnesium; Mn2+; Co2+; Zinc; Succinate; Formate; Oxalate; CO2; Cu2+; O2; L-Glutamate; Cytidine; Deoxyadenosine; Decanoate (n-C10:0); Deoxycytidine; D-Lactate; Deoxyribose; D-Serine; Deoxyuridine; Hexadecanoate (n-C16:0); Octadecanoate (n-C18:0); Ethanolamine; Ethanol; H2; Formaldehyde; Fe2+; Folate; Galactitol; Reduced glutathione; D-Gluconate; D-Glucuronate; D-Glyceraldehyde; Glycine betaine; Glycerol; Guanine; Hydrogen sulfide; 3-hydroxycinnamic acid; Protoheme; L-Histidine; 3-(3-hydroxy-phenyl)propionate; Hypoxanthine; Hexanoate (n-C6:0); Indole 3 acetaldehyde; L-Isoleucine; Indole; L-Lactate; Maltoheptaose; D-Mannose 1-phosphate; D-Mannose 6-phosphate; Two linked disacharide pentapeptide murein units (uncrosslinked, middle of chain); Two disacharide linked murein units, pentapeptide crosslinked tetrapeptide (A2pm->D-ala) (middle of chain); Two disacharide linked murein units, pentapeptide corsslinked tripeptide (A2pm->A2pm) (middle of chain); Three linked disacharide pentapeptide murein units (uncrosslinked, middle of chain); Three disacharide linked murein units (pentapeptide crosslinked tetrapeptide (A2pm->D-ala) tetrapeptide corsslinked tetrapeptide (A2pm->D-ala)) (middle of chain); Two disacharide linked murein units, tetrapeptide corsslinked tetrapeptide (A2pm->D-ala) (middle of chain); Three disacharide linked murein units (tetrapeptide crosslinked tetrapeptide (A2pm->D-ala) & tetrapeptide corsslinked tetrapeptide (A2pm->D-ala)) (middle of chain); Two linked disacharide pentapeptide and tetrapeptide murein units (uncrosslinked, middle of chain); Two linked disacharide tetrapeptide murein units (uncrosslinked, middle of chain); Two linked disacharide tetrapeptide and tripeptide murein units (uncrosslinked, middle of chain); Two linked disacharide pentapeptide and tripeptide murein units (uncrosslinked, middle of chain); Melibiose; L-Methionine; Molybdate; Undecaprenyl-diphospho-N-acetylmuramoyl-(N-acetylglucosamine)-L-ala-D-glu-meso-2,6-diaminopimeloyl-D-ala-D-ala; Undecaprenyl diphosphate; Nitrite; Nitrate; Uridine; Undecaprenyl diphosphate galactose-rhamnose-mannose-abequose-acetyl; Octanoate (n-C8:0); Propanal; Propionate (n-C3:0); L-Prolinylglycine; Putrescine; Pyridoxine; Pyruvate; Quinate; Sulfate; L-Tryptophan; L-Valine; Spermidine; Sucrose; Thiamin; Thymidine; Thymine; Toluene; Trehalose; Tetradecenoate (n-C14:1); Uracil; Xanthine; D-Xylose.
Boundary reactions, cytosol, leaves the system: Bis-molybdopterin guanine dinucleotide; (2R,4S)-2-methyl-2,3,3,4-tetrahydroxytetrahydrofuran; Siroheme.